Organism: Zea mays. PlantSEED functional roles with their genes and reactions; genes were assigned by protein similarity to curated Arabidopsis enzymes.

Cytochrome c oxidase polypeptide I (EC 1.9.3.1)
  genes: GRMZM2G450825_P01, GRMZM2G444502_P01, GRMZM2G016180_P01
  O2 [inside] + 4 H+ [inside] + 4 Cytochrome c2+ [inside] <=> 2 H2O [inside] + 4 H+ [outside] + 4 Cytochrome c3+ [inside]
Cytochrome c oxidase polypeptide II (EC 1.9.3.1)
  genes: GRMZM5G851925_P01, LOC109944005 (GRMZM2G109332_P01), GRMZM5G862955_P02, LOC109944005 (GRMZM2G173833_P01), GRMZM2G174092_P01, GRMZM2G009197_P01, AC225309.2_FGP003, GRMZM2G142109_P04, GRMZM5G892769_P01
  O2 [inside] + 4 H+ [inside] + 4 Cytochrome c2+ [inside] <=> 2 H2O [inside] + 4 H+ [outside] + 4 Cytochrome c3+ [inside]
Cytochrome c oxidase polypeptide III (EC 1.9.3.1)
  genes: GRMZM5G884538_P01, GRMZM2G156536_P01, GRMZM2G369522_P01, GRMZM5G820250_P01, GRMZM2G062146_P01
  O2 [inside] + 4 H+ [inside] + 4 Cytochrome c2+ [inside] <=> 2 H2O [inside] + 4 H+ [outside] + 4 Cytochrome c3+ [inside]
Cytochrome c oxidase subunit 5b
  genes: LOC100277708 (GRMZM2G134738_P01), LOC100280144 (GRMZM2G338696_P06), LOC103651601 (GRMZM2G064753_P01)
  O2 [inside] + 4 H+ [inside] + 4 Cytochrome c2+ [inside] <=> 2 H2O [inside] + 4 H+ [outside] + 4 Cytochrome c3+ [inside]
Cytochrome c oxidase subunit 6b
  genes: LOC100272303 (GRMZM2G067417_P01), LOC100192808 (GRMZM2G152925_P01), GRMZM2G143964_P01
  O2 [inside] + 4 H+ [inside] + 4 Cytochrome c2+ [inside] <=> 2 H2O [inside] + 4 H+ [outside] + 4 Cytochrome c3+ [inside]

PlantSEED subsystem: Respiratory complex IV (terminal cytochrome c oxidase).
Class: Energy